Vitamin digestion and absorption - Siniperca chuatsi (mandarin fish)
KEGG pathway schu04977
Organism: Siniperca chuatsi (mandarin fish) (Eukaryotes > Animals > Fishes > other Teleostei)
Derived from the reference map by orthology, which does not show that the pathway is active here.
Class: Organismal Systems > Digestive system

Interactions and regulation (reference wiring, genes placed by orthology):
- cubn binds amn.
- Cyanocobalamin/Methylcobalamin/Cobamide coenzyme binds cubn.
- Cyanocobalamin/Methylcobalamin/Cobamide coenzyme binds mmachc.
- tcn2 binds Cyanocobalamin/Methylcobalamin/Cobamide coenzyme.
- Retinol binds 122878471 [RBP2].

Genes:
- 122870273: phosphatidylcholine-retinol O-acyltransferase [K00678; EC 2.3.1.135]
- lratb.2 (122870278): phosphatidylcholine-retinol O-acyltransferase [K00678; EC 2.3.1.135]
- lrata (122873306): phosphatidylcholine-retinol O-acyltransferase [K00678; EC 2.3.1.135]
- si:dkey-30k22.5 (122873307): phosphatidylcholine-retinol O-acyltransferase [K00678; EC 2.3.1.135]
- 122864009: biotinidase [K01435; EC 3.5.1.12]
- 122864010: biotinidase [K01435; EC 3.5.1.12]
- 122869184: LOW QUALITY PROTEIN: multidrug resistance-associated protein 1-like [K05665; EC 7.6.2.3]
- abcc6a (122872355): multidrug resistance-associated protein 1 [K05665; EC 7.6.2.3]
- abcd4 (122862799): ATP-binding cassette sub-family D member 4 isoform X1 [K05678; EC 7.6.2.8]
- 122881954: apolipoprotein A-I-like [K08760]
- 122881955: apolipoprotein A-IV-like [K08760]
- scarb1 (122865614): scavenger receptor class B member 1 isoform X1 [K13885]
- slc5a6b (122861813): solute carrier family 5 member 6 isoform X1 [K14386]
- slc5a6a (122862829): solute carrier family 5 member 6a [K14386]
- apoba (122861667): apolipoprotein B-100 isoform X1 [K14462]
- slc19a1 (122872400): reduced folate transporter [K14609]
- slc19a2 (122872185): thiamine transporter 1 [K14610]
- 122877988: thiamine transporter 2-like [K14610]
- slc19a3a (122879374): thiamine transporter 1 [K14610]
- slc19a3b (122879375): solute carrier family 19 member 3b isoform X1 [K14610]
- slc23a4 (122875157): xan_ur_permease domain-containing protein isoform X1 [K14611]
- si:dkey-106n21.1 (122875305): solute carrier family 23 member 2 [K14611]
- slc23a1 (122887861): solute carrier family 23 member 1 isoform X1 [K14611]
- slc46a1 (122879427): proton-coupled folate transporter isoform X1 [K14613]
- cubn (122866724): cubilin [K14616]
- lmbrd1 (122884184): LMBR1 domain-containing protein 1 [K14617]
- mmachc (122878263): cyanocobalamin reductase (cyanide-eliminating) / alkylcobalamin dealkylase [K14618; EC 1.16.1.6, 2.5.1.151]
- tcn2 (122876587): transcobalamin-2 [K14619]
- slc52a3-2a (122864284): riboflavin transporter 2 [K14620]
- 122881872: riboflavin transporter 2-like [K14620]
- slc52a3-1 (122883634): solute carrier family 52, riboflavin transporter, member 3-A [K14620]
- 122878471: retinol binding protein 2 [K14622]
- amn (122868870): protein amnionless [K18259]
